# F10
Organism: Equus caballus

Receptors in cell-cell communication lists:
ITGAM: listed by ConnectomeDB2025; inferred from the human pair; PMID 2835359
ITGB2: listed by ConnectomeDB2025; inferred from the human pair; PMID 2835359